Pathway: Viral life cycle - HIV-1 - Enterococcus raffinosus
KEGG pathway eraf03250
Organism: Enterococcus raffinosus (Prokaryotes > Bacteria > Bacilli > Enterococcus)
The steps and any description are KEGG's general ones. This genome's genes are matched to them by orthology.
Class: Genetic Information Processing > Information processing in viruses

[Genes]
* J9537_07400: peptidylprolyl isomerase [K03767; EC 5.2.1.8]
